Tetrahydrofolate interconversion in Polaribacter aquimarinus

Class: One-carbon metabolism. Proteins placed by automatic annotation (unreviewed entries).

Member: glycine hydroxymethyltransferase (EC 2.1.2.1). Genes: glyA (DIS07_13625, A0A2U2J7X3)
  (6R)-5,10-methylene-5,6,7,8-tetrahydrofolate + glycine + H2O = (6S)-5,6,7,8-tetrahydrofolate + L-serine [RHEA:15481]
Member: methylenetetrahydrofolate reductase (NADH) (EC 1.5.1.54); methylenetetrahydrofolate reductase [NAD(P)H] (EC 1.5.1.20). Genes: metF (DIS07_12185, A0A2U2J8P9)
  (6S)-5-methyl-5,6,7,8-tetrahydrofolate + NAD(+) = (6R)-5,10-methylene-5,6,7,8-tetrahydrofolate + NADH + H(+) [RHEA:19821]
Member: formate--tetrahydrofolate ligase (EC 6.3.4.3). Genes: fhs (DIS07_01850, A0A2U2JE60)
  (6S)-5,6,7,8-tetrahydrofolate + formate + ATP = (6R)-10-formyltetrahydrofolate + ADP + phosphate [RHEA:20221]
Member: methenyltetrahydrofolate cyclohydrolase (EC 3.5.4.9); methylenetetrahydrofolate dehydrogenase (NADP(+)) (EC 1.5.1.5). Genes: folD (DIS07_09935, A0A2U2J8X1)
  (6R)-5,10-methenyltetrahydrofolate + H2O = (6R)-10-formyltetrahydrofolate + H(+) [RHEA:23700]
  (6R)-5,10-methylene-5,6,7,8-tetrahydrofolate + NADP(+) = (6R)-5,10-methenyltetrahydrofolate + NADPH [RHEA:22812]
